Organism: Winogradskyella pacifica. Proteins placed by automatic annotation (unreviewed entries).

Sub-pathway: glycolate from 2-phosphoglycolate
Step 1 of 1: phosphoglycolate phosphatase (EC 3.1.3.18). Genes: DFQ09_10340 (A0A3D9MZI1)
  2-phosphoglycolate + H2O = glycolate + phosphate [RHEA:14369]

Pathway: glycolate biosynthesis (organic acid metabolism) in Winogradskyella pacifica.
